Hydrogen sulfide biosynthesis in Mycobacterium gordonae

Class: Sulfur metabolism. Proteins placed by automatic annotation (unreviewed entries).

Sub-pathway: sulfite from sulfate
Step 1 of 3: sulfate adenylyltransferase (EC 2.7.7.4). Genes: cysD (AWC08_31875, A0A1A6BCP1)
  sulfate + ATP + H(+) = adenosine 5'-phosphosulfate + diphosphate [RHEA:18133]
Step 1 of 3: sulfate adenylyltransferase (EC 2.7.7.4); adenylyl-sulfate kinase (EC 2.7.1.25). Genes: cysN (AWC08_31870, A0A1A6BCI9), cysC (AWC08_11160, A0A1A6BFV8)
  sulfate + ATP + H(+) = adenosine 5'-phosphosulfate + diphosphate [RHEA:18133]
  adenosine 5'-phosphosulfate + ATP = 3'-phosphoadenylyl sulfate + ADP + H(+) [RHEA:24152]
